Pyrimidine degradation in Candidatus Syntrophocurvum alkaliphilum

Genome GCF_009734445.1 (Clostridia); 6 of 7 orthologous groups present.

- PncA, Ureidoacrylate amidohydrolase (COG1335; EC 3.5.1.110): SYNTR_RS03720 (WP_156203262.1, 179 aa), SYNTR_RS04895 (WP_156203478.1, 181 aa), SYNTR_RS07705 (WP_156203968.1, 219 aa)
  (1) (Z)-3-ureidoacrylate + H2O + H(+) = (Z)-3-aminoacrylate + NH4(+) + CO2. (2) (Z)-2-methylureidoacrylate + H2O + H(+) = (Z)-2-methylaminoacrylate + NH4(+) + CO2
- RidA, Enamine deaminase RidA (COG0251; EC 3.5.99.10): SYNTR_RS02030 (WP_156202952.1, 151 aa)
  (1) 2-iminobutanoate + H2O = 2-oxobutanoate + NH4(+). (2) 2-iminopropanoate + H2O = pyruvate + NH4(+)
- NfnB, Malonic semialdehyde reductase (COG0778; EC 1.1.1.298): SYNTR_RS00555 (WP_197079134.1, 185 aa), SYNTR_RS04265 (WP_156203361.1, 173 aa), SYNTR_RS08145 (WP_156204046.1, 167 aa)
  3-hydroxypropanoate + NADP(+) = 3-oxopropanoate + NADPH + H(+)
- YdfG, 3-hydroxy acid dehydrogenase (COG4221; 1.1.1.298;EC 1.1.1.381): SYNTR_RS07780 (WP_156203982.1, 280 aa)
  3-hydroxypropanoate + NADP(+) = 3-oxopropanoate + NADPH + H(+); L-allo-threonine + NADP(+) = aminoacetone + CO2 + NADPH
- RutF, NADH-flavin reductase (COG1853; EC 1.5.1.42): SYNTR_RS07605 (WP_156203949.1, 167 aa)
  FMNH2 + NAD(+) = FMN + NADH + 2 H(+)
- UraA, Xanthine/uracil permease (COG2233): SYNTR_RS03810 (WP_156203278.1, 429 aa)
Not found in this genome: SsuD (COG2141)
